Phagosome - Schistosoma haematobium (urinary blood fluke)
KEGG pathway shx04145
Organism: Schistosoma haematobium (urinary blood fluke) (Eukaryotes > Animals > other Protostomes > Flatworms)
Projected from a reference pathway through KEGG orthologs, so not all of it need apply to this organism.
Class: Cellular Processes > Transport and catabolism

Phagocytosis is the process of taking in relatively large particles by a cell, and is a central mechanism in the tissue remodeling, inflammation, and defense against infectious agents. A phagosome is formed when the specific receptors on the phagocyte surface recognize ligands on the particle surface. After formation, nascent phagosomes progressively acquire digestive characteristics. This maturation of phagosomes involves regulated interaction with the other membrane organelles, including recycling endosomes, late endosomes and lysosomes. The fusion of phagosomes and lysosomes releases toxic products that kill most bacteria and degrade them into fragments. However, some bacteria have strategies to escape the bactericidal mechanisms associated with phagocytosis and survive within host phagocytes.

Interactions and regulation (reference wiring, genes placed by orthology)
  The complex of DYNC1I2_1/DYNC1LI2_1/DYNC1LI2_2 + RAB7A_1 binds the complex of TUBA3D_3/TUBA3D_5/MEC-12_1 + TUBB4B_1/TUB2_1/TUB2_2.
  TUBA3D_3/TUBA3D_5/MEC-12_1 binds TUBB4B_1/TUB2_1/TUB2_2.

Genes
  ACT1_1 (MS3_00004525): actin, variant 2 [K05692]
  ACTIN1_1 (MS3_00008660): Actin-1 [K05692]
  ACTIN1_2 (MS3_00008661): Actin-1 [K05692]
  ARP1_3 (MS3_00008744): centractin- actin- protein of the dynactin complex [K05692]
  MS3_00008746: hypothetical protein [K05692]
  SEC22B (MS3_00005619): Vesicle-trafficking protein S22b [K08517]
  PIK3C3_1 (MS3_00006188): Phosphatidylinositol 3-kinase catalytic subunit type 3, variant 2 [K00914; EC 2.7.1.137]
  ATP6V1A_1 (MS3_00008387): V-type proton ATPase catalytic subunit A, variant 2 [K02145; EC 7.1.2.2]
  VHA55_1 (MS3_00004884): V-type proton ATPase subunit [K02147]
  HTRA2_2 (MS3_00005044): Serine protease htra2, mitochondrial, variant 2 [K02148]
  ATP6V1D (MS3_00004056): V-type proton ATPase subunit [K02149]
  MS3_00009196: hypothetical protein [K02150]
  ATP6V1F (MS3_00010787): V-type proton ATPase subunit F [K02151]
  MS3_00004388: hypothetical protein [K02152]
  MS3_00010781: hypothetical protein [K02152]
  ATP6V0C_1 (MS3_00004939): V-type proton ATPase 16 kDa proteolipid subunit [K02155]
  ATP6V0C_2 (MS3_00007966): V-type proton ATPase 16 kDa proteolipid subunit [K02155]
  ATP6V0B_1 (MS3_00009093): V-type proton ATPase 21 kDa proteolipid subunit [K03661]
  RAB7A_1 (MS3_00001727): Ras- protein Rab-7A [K07897; EC 3.6.5.2]
  DYNC1I2_1 (MS3_00002726): Cytoplasmic dynein 1 intermediate chain 2 [K10415]
  DYNC1LI2_1 (MS3_00004263): Cytoplasmic dynein 1 light intermediate chain 2 [K10416]
  DYNC1LI2_2 (MS3_00004264): Cytoplasmic dynein 1 light intermediate chain 2 [K10416]
  MEC-12_1 (MS3_00005438): Tubulin [K07374]
  TUBA3D_3 (MS3_00008342): Tubulin alpha-3C/D chain, variant 2 [K07374]
  TUBA3D_5 (MS3_00008742): Tubulin alpha-3C/D chain [K07374]
  TUBB4B_1 (MS3_00003450): Tubulin beta-4B chain [K07375]
  TUB2_1 (MS3_00004759): Tubulin beta chain (Beta tubulin) [K07375]
  TUB2_2 (MS3_00007224): Tubulin beta chain (Beta tubulin) [K07375]
  MS3_00006384: hypothetical protein [K00921; EC 2.7.1.150]
  CTSL2_2 (MS3_00003795): Cathepsin L2 [K01365; EC 3.4.22.15]
  SEC61ALPHA (MS3_00007165): DSec61alpha [K10956]
  MS3_00003001: hypothetical protein [K08057]
  MS3_00007632: hypothetical protein [K08054]
  NDE1_1 (MS3_00002801): NADH:ubiquinone oxidoreductase [K06560]
